L-homocysteine biosynthesis in Polynucleobacter duraquae

Class: Amino-acid biosynthesis. Proteins placed by automatic annotation (unreviewed entries).

Sub-pathway: L-homocysteine from S-adenosyl-L-homocysteine
Step 1 of 1: adenosylhomocysteinase (EC 3.13.2.1). Genes: ahcY (CL55_00019870, A0A0E3ZNF5)
  S-adenosyl-L-homocysteine + H2O = L-homocysteine + adenosine [RHEA:21708]
